Organism: Chryseobacterium potabilaquae. Proteins placed by automatic annotation (unreviewed entries).

Member: 3-hydroxyacyl-CoA dehydrogenase (EC 1.1.1.35). Genes: fadN (CHRY9293_01725, A0A6N4X611)
  a (3S)-3-hydroxyacyl-CoA + NAD(+) = a 3-oxoacyl-CoA + NADH + H(+) [RHEA:22432]

Pathway: fatty acid beta-oxidation (lipid metabolism) in Chryseobacterium potabilaquae.
